Gemmobacter-aquarius (paromita98/RECONSTRUCTION-OF-GENOME-SCALE-METABOLIC-MODEL): butanol and isobutanol biosynthesis (engineered)
Organism: Paragemmobacter aquarius
31 reactions and 4 genes.

reaction | equation | compartment | EC | gene rule | PMID
glycine:oxygen oxidoreductase (deaminating) | H2O + O2 + Glycine → H2O2 + Glyoxalate + NH3 | cytosol | 1.4.3.3 | - | -
butanoyl-CoA:glyoxylate C-butanoyltransferase (thioester-hydrolysing, 1-carboxypropyl-forming) | H2O + Glyoxalate + Butyryl-CoA → H+ + CoA + 3-Ethylmalate | cytosol | 2.3.3.7, 4.1.3.10 | - | -
Ethanol:NAD+ oxidoreductase | NAD + Ethanol ⇌ H+ + NADH + Acetaldehyde | cytosol | 1.1.1.1 | - | -
rxn00544 | TPP + Acetaldehyde ⇌ 2-Hydroxyethyl-ThPP | cytosol | 4.1.1.1 | - | -
(2R,3S)-3-methylmalate:NAD+ oxidoreductase | NAD + D-erythro-3-Methylmalate → CO2 + NADH + 2-Oxobutyrate | cytosol | 1.1.1.85 | NZ_CP028918_1_295787_296884 | -
Glycerol:NAD+ oxidoreductase | NAD + Glycerol ⇌ H+ + NADH + D-Glyceraldehyde | cytosol | 1.1.1.21, 1.1.1.139 | NZ_CP028918_1_2975306_2974503 | -
Retinol:NAD+ oxidoreductase | NAD + Retinol ⇌ H+ + NADH + Retinal | cytosol | 1.1.1.105 | NZ_CP028918_1_379807_379010 | -
Propane-1,3-diol:NAD+ 1-oxidoreductase | H+ + NADH + Propanal ⇌ NAD + Optal | cytosol | 1.1.1.1 | - | -
Phenylethylalcohol:NAD+ oxidoreductase | NAD + 2-phenylethanol ⇌ H+ + NADH + alpha-Tolualdehyde | cytosol | 1.1.1.1 | - | -
(3S)-3-Methyl-2-oxopentanoate carboxy-lyase | H+ + 3MOP → CO2 + 2-Methylbutanal | cytosol | 4.1.1.72 | - | -
4-Hydroxyphenylethanol:NAD+ oxidoreductase | NAD + Tyrosol ⇌ H+ + NADH + 4-Hydroxyphenylacetaldehyde | cytosol | 1.1.1.1 | - | -
3-Isopropylmalate:NAD+ oxidoreductase | NAD + 3-Isopropylmalate ⇌ H+ + NADH + 2-isopropyl-3-oxosuccinate | cytosol | 1.1.1.85 | NZ_CP028918_1_295787_296884 | -
rxn03282 | NAD + 5beta-Cholestane-3alpha,7alpha,26-triol ⇌ H+ + NADH + 3alpha,7alpha-Dihydroxy-5beta-cholestan-26-al | cytosol | 1.1.1.1 | - | -
3,4-Dihydroxyphenylethyleneglycol:NAD+ oxidoreductase | NAD + 3,4-Dihydroxyphenylethyleneglycol ⇌ H+ + NADH + 3,4-Dihydroxymandelaldehyde | cytosol | 1.1.1.1 | - | -
3-Methylbutanol:NAD(P) oxidoreductase | NAD + Isoamyl alcohol ⇌ H+ + NADH + 3-Methylbutanal | cytosol | 1.1.1.1 | - | -
D-alanine:oxygen oxidoreductase (deaminating) | H2O + O2 + D-Alanine → Pyruvate + H2O2 + NH3 | cytosol | 1.4.3.3 | - | -
pyruvate:thiamin diphosphate acetaldehydetransferase (decarboxylating) | H+ + Pyruvate + TPP → CO2 + 2-Hydroxyethyl-ThPP | cytosol | 2.2.1.6, 4.1.3.18 | NZ_CP028918_1_1939877_1941601 | -
pyruvate carboxy-lyase (acetaldehyde-forming) | H+ + Pyruvate → CO2 + Acetaldehyde | cytosol | 4.1.1.1 | - | -
sarcosine:oxygen oxidoreductase (deaminating) | H2O + O2 + Sarcosine → H2O2 + Glyoxalate + Methanamine | cytosol | 1.4.3.3, 1.4.3.19 | - | -
N-ethylglycine:oxygen oxidoreductase (deaminating) | H2O + O2 + N-Ethylglycine → H2O2 + Glyoxalate + Ethylamine | cytosol | 1.4.3.3, 1.4.3.19 | - | -
1-hydroxymethylnaphthalene:NAD+ oxidoreductase | NAD + 1-Naphthalenemethanol ⇌ H+ + NADH + 1-Naphthaldehyde | cytosol | 1.1.1.1 | - | -
(2-naphthyl)methanol:NAD+ oxidoreductase | NAD + (2-Naphthyl)methanol ⇌ H+ + NADH + 2-Naphthaldehyde | cytosol | 1.1.1.1 | - | -
Trichloroethanol:NAD+ oxidoreductase | H+ + NADH + Chloral hydrate → H2O + NAD + Trichloroethanol | cytosol | 1.1.1.1 | - | -
3-isopropylmalate dehydrogenase | NAD + 3-Isopropylmalate → CO2 + NADH + 4MOP | cytosol | 1.1.1.85 | NZ_CP028918_1_295787_296884 | -
4-Methyl-2-oxopentanoate decarboxylase | H+ + 4MOP → CO2 + 3-Methylbutanal | cytosol | 4.1.1.1 | - | -
alcophosphamide:NAD+ oxidoreductase | H+ + NADH + Aldophosphamide ⇌ NAD + Alcophosphamide | cytosol | 1.1.1.1 | - | -
2-phenyl-1,3-propanediol monocarbamate:NAD+ oxidoreductase | NAD + 2-Phenyl-1,3-propanediol monocarbamate ⇌ H+ + NADH + 3-Carbamoyl-2-phenylpropionaldehyde | cytosol | 1.1.1.1 | - | -
4-hydroxy-5-phenyltetrahydro-1,3-oxazin-2-one:NAD+ oxidoreductase | NAD + 4-Hydroxy-5-phenyltetrahydro-1,3-oxazin-2-one ⇌ H+ + NADH + 5-Phenyl-1,3-oxazinane-2,4-dione | cytosol | 1.1.1.1 | - | -
trans-3-Chloro-2-propene-1-ol:NAD+ oxidoreductase | NAD + trans-3-Chloro-2-propene-1-ol ⇌ H+ + NADH + 3-Chloroallyl aldehyde | cytosol | 1.1.1.1 | - | -
cis-3-Chloro-2-propene-1-ol:NAD+ oxidoreductase | NAD + cis-3-Chloro-2-propene-1-ol ⇌ H+ + NADH + cis-3-Chloroallyl aldehyde | cytosol | 1.1.1.1 | - | -
glycine oxidase | O2 + Glycine → H+ + H2O2 + Iminoglycine | cytosol | 1.4.3.3, 1.4.3.19 | - | -

Genes: NZ_CP028918_1_1939877_1941601, NZ_CP028918_1_295787_296884, NZ_CP028918_1_2975306_2974503, NZ_CP028918_1_379807_379010